Pyruvate oxidation in Desulfocurvibacter africanus sub africanus Walvis Bay

Genome GCF_000212675.2 (Thermodesulfobacteriota); 6 of 10 orthologous groups present.

- AcoB, Pyruvate/2-oxoglutarate/acetoin dehydrogenase complex, dehydrogenase (E1) component, beta subunit (COG0022; EC 1.2.4.1): DESAF_RS13380 (WP_014260683.1, 326 aa)
- PorA, Pyruvate:ferredoxin oxidoreductase or related 2-oxoacid:ferredoxin oxidoreductase, alpha subunit (COG0674; EC 1.2.7.1): DESAF_RS05430 (WP_014259239.1, 358 aa), DESAF_RS07690 (WP_014259662.1, 564 aa), DESAF_RS10975 (WP_014260255.1, 1232 aa), DESAF_RS18600 (WP_014261597.1, 383 aa)
- PorB, Pyruvate:ferredoxin oxidoreductase or related 2-oxoacid:ferredoxin oxidoreductase, beta subunit (COG1013; EC 1.2.7.1): DESAF_RS05435 (WP_005984240.1, 255 aa), DESAF_RS07695 (WP_014259663.1, 295 aa), DESAF_RS10975 (WP_014260255.1, 1232 aa), DESAF_RS18595 (WP_005984291.1, 279 aa)
- PorG, Pyruvate:ferredoxin oxidoreductase or related 2-oxoacid:ferredoxin oxidoreductase, gamma subunit (COG1014; EC 1.2.7.1): DESAF_RS00215 (WP_014258285.1, 199 aa), DESAF_RS05440 (WP_014259240.1, 180 aa), DESAF_RS07690 (WP_014259662.1, 564 aa), DESAF_RS10975 (WP_014260255.1, 1232 aa), DESAF_RS18590 (WP_014261596.1, 209 aa)
- AcoA, TPP-dependent pyruvate or acetoin dehydrogenase subunit alpha (COG1071; EC 1.2.4.1): DESAF_RS13385 (WP_014260684.1, 330 aa)
- PorD, Pyruvate:ferredoxin oxidoreductase or related 2-oxoacid:ferredoxin oxidoreductase, delta subunit (COG1144; EC 1.2.7.1): DESAF_RS05425 (WP_005984238.1, 82 aa)
Not found in this genome: AceF (COG0508), PflD (COG1882), AceE (COG2609), PDC1 (COG3961)
